Organism: Triticum turgidum
Source: MapMan bin assignment (PLAZA 5.0)

Genes assigned to this bin (2):
- TRITD3Av1G048150
- TRITD3Bv1G059860

MapMan bin: RNA processing > organelle machinery > RNA modification > C-to-U RNA editing > PPR-type RNA editing factor activities > RNA editing factor (CWM1)
Identifier: 16.11.3.3.4.61
Parent bin: RNA processing > organelle machinery > RNA modification > C-to-U RNA editing > PPR-type RNA editing factor activities
